Oxidative phosphorylation in Actinomadura harenae

Class: Energy metabolism. Proteins placed by automatic annotation (unreviewed entries).

Member: cytochrome-c oxidase (EC 7.1.1.9). Genes: ctaD (EBO15_25925, A0A3M2LSW4), ctaD (EBO15_17895, A0A3M2LZN8)
  4 Fe(II)-[cytochrome c] + O2 + 8 H(+)(in) = 4 Fe(III)-[cytochrome c] + 2 H2O + 4 H(+)(out) [RHEA:11436]
